XMP biosynthesis via de novo pathway in Mobilitalea sibirica

Class: Purine metabolism. Proteins placed by automatic annotation (unreviewed entries).

Sub-pathway: XMP from IMP
Step 1 of 1: IMP dehydrogenase (EC 1.1.1.205). Genes: guaB (I5677_00895, A0A8J7KUW0)
  IMP + NAD(+) + H2O = XMP + NADH + H(+) [RHEA:11708]
